External stimuli response > temperature > heat response > organellar chaperone (Clp-p/Clp-m)
Anthoceros agrestis, MapMan bin assignment (PLAZA 5.0)

Identifier: 26.4.2.4
Parent bin: External stimuli response > temperature > heat response

Genes assigned to this bin (1):
- AagrBONN_evm.TU.Sc2ySwM_362.1170
